Organism: Mus musculus (translated from human by orthology)
Evidence: text mining, prediction, high-throughput screens or automatic expansion of pathway diagrams; not curated as such by hand

Text-mined or predicted regulation:
1. E2f4 (Transcription factor E2F4) regulates transcription of [this gene product] [HTRIdb, PAZAR, DoRothEA confidence D; PMID 17531812]
2. Transcription factors without a cited paper, each regulates transcription of [this gene product]: Brca1, Zbtb33 [ENCODE-proximal]; Cebpa, Egr1, Esr1, Ets1, Foxa1, Gata3, Sox2, Stat1, Tfap2c [PAZAR, DoRothEA confidence D]; Ctcf [ARACNe-GTEx, PAZAR, DoRothEA confidence D]; Pax8 [ReMap, DoRothEA confidence D]

Target: Ankfy1
Identifier: Q810B6
Protein name: Ankyrin repeat and FYVE domain-containing protein 1